Organism: Alternaria atra. Proteins placed by automatic annotation (unreviewed entries).

Other members. Genes: ALTATR162_LOCUS3078 (A0A8J2HWC4), ALTATR162_LOCUS9155 (A0A8J2I673), ALTATR162_LOCUS9325 (A0A8J2I6Y4), ALTATR162_LOCUS5941 (A0A8J2N0D1), ALTATR162_LOCUS9480 (A0A8J2N3A9), ALTATR162_LOCUS2938 (A0A8J2N3G8), ALTATR162_LOCUS5659 (A0A8J2N680)

Pathway: L-arabinan degradation (glycan metabolism) in Alternaria atra.
